Folate biosynthesis in Aureliella helgolandensis Q31a

Genome GCF_007752135.1 (Planctomycetota); 7 of 9 orthologous groups present.

- FolE, GTP cyclohydrolase I (COG0302; EC 3.5.4.16): Q31a_RS13190 (WP_145078331.1, 200 aa)
- NIF3, GTP cyclohydrolase II (COG0327; EC 3.5.4.16): Q31a_RS18380 (WP_145081117.1, 264 aa)
- PhoA, Alkaline phosphatase (COG1785; EC 3.1.3.1): Q31a_RS26265 (WP_145084730.1, 546 aa)
- FolK, 7,8-dihydro-6-hydroxymethylpterin-pyrophosphokinase (COG0801; EC 2.7.6.3): Q31a_RS04285 (WP_145074494.1, 321 aa)
- FolP, Dihydropteroate synthase (COG0294; EC 2.5.1.15): Q31a_RS05140 (WP_145074974.1, 466 aa), Q31a_RS09570 (WP_315851656.1, 292 aa)
- FolC, Folylpolyglutamate synthase/Dihydrofolate synthase (COG0285; EC 6.3.2.12;EC 6.3.2.17): Q31a_RS09650 (WP_197356578.1, 492 aa)
- FolA, Dihydrofolate reductase (COG0262; EC 1.5.1.3): Q31a_RS12740 (WP_145078140.1, 192 aa), Q31a_RS14835 (WP_145079240.1, 176 aa)
Not found in this genome: FolE2 (COG1469), FolB (COG1539)
